Pathway: Acarbose and validamycin biosynthesis - Hymenobacter sediminicola
KEGG pathway hsk00525
Organism: Hymenobacter sediminicola (Prokaryotes > Bacteria > Bacteroidota > Hymenobacter)
Genes are placed on KEGG's reference pathway by orthology. The organism may not use every step.
Only part of this genome's gene assignments is listed here.
Class: Metabolism > Biosynthesis of other secondary metabolites

## Reactions
* D-Glucose 1-phosphate => dTDP-glucose. dTTP + D-Glucose 1-phosphate <=> Diphosphate + dTDP-glucose (R02328, EC 2.7.7.24). Catalysed by glucose-1-phosphate thymidylyltransferase: H4317_17045, H4317_17920, rfbA (H4317_18685).
* dTDP-glucose => dTDP-4-oxo-6-deoxy-D-glucose. dTDP-glucose <=> dTDP-4-oxo-6-deoxy-D-glucose + H2O (R06513, EC 4.2.1.46). Catalysed by dTDP-glucose 4,6-dehydratase: H4317_15165, rfbB (H4317_18695).
